Inorganic Ion Transport and Metabolism in Pediococcus stilesii DSM 18001
Subsystem of EMBL GEMs Pediococcus stilesii DSM 18001, a genome-scale metabolic model of Pediococcus stilesii DSM 18001. It holds 23 reactions and 10 genes.
The model file names no subsystems; reactions are grouped by the subsystem or pathway that their identifiers have in BiGG, VMH, KEGG or MetaCyc, so a group may be only a fragment of its pathway.

reaction | equation | compartment | EC | gene rule | PMID
Calcium / sodium antiporter (1:1) | Calcium [cytosol] + Sodium [periplasm] <=> Sodium [cytosol] + Calcium [periplasm] | several | - | - | -
Chloride transport out via proton antiport (2:1) (periplasm) | H+ [cytosol] + 2 Chloride [periplasm] => 2 Chloride [cytosol] + H+ [periplasm] | several | - | WP_057803214.1 | -
Cuprous Oxidase (Cu+1) | 4 Cu+ + 4 H+ + O2 => 4 Cu2+ + 2 H2O | periplasm | 1.16.3 | WP_057803914.1 | -
Copper transport in via permease (no H+) | Cu2+ [periplasm] => Cu2+ [cytosol] | several | - | - | -
Copper (Cu+2) ABC transporter (periplasm) | ATP [cytosol] + Cu2+ [cytosol] + H2O [cytosol] => ADP [cytosol] + H+ [cytosol] + Phosphate [cytosol] + Cu2+ [periplasm] | several | 3.6.3.4 | WP_057803493.1 | -
Ferroxidase | 4 Fe2+ + 4 H+ + O2 => 4 Fe3+ + 2 H2O | periplasm | 1.16.3.1 | WP_057803914.1 | -
Potassium transport out via proton antiport (periplasm) | Potassium [cytosol] + H+ [periplasm] => H+ [cytosol] + Potassium [periplasm] | several | - | WP_057801381.1 | -
Magnesium (Mg+2) ABC transporter (ubtake, periplasm) | ATP [cytosol] + H2O [cytosol] + Magnesium [periplasm] => ADP [cytosol] + H+ [cytosol] + Magnesium [cytosol] + Phosphate [cytosol] | several | 3.6.3.2 | WP_057803852.1 or WP_057804098.1 or WP_083484712.1 | -
Manganese (Mn+2) transport out via proton antiport (periplasm) | Mn2+ [cytosol] + H+ [periplasm] => H+ [cytosol] + Mn2+ [periplasm] | several | - | WP_057802218.1 | -
Sodium transport out via proton antiport (cytoplasm to periplasm) | Sodium [cytosol] + H+ [periplasm] => H+ [cytosol] + Sodium [periplasm] | several | - | WP_057801381.1 | -
Ammonia reversible transport (periplasm) | Ammonium [periplasm] <=> Ammonium [cytosol] | several | - | none (spontaneous) | -
Nitrite transport in via proton symport, reversible (periplasm) | H+ [periplasm] + Nitrite [periplasm] <=> H+ [cytosol] + Nitrite [cytosol] | several | - | WP_057801523.1 | -
O2 transport via diffusion (periplasm) | O2 [periplasm] <=> O2 [cytosol] | several | - | none (spontaneous) | -
Phosphate reversible transport via symport (periplasm) | H+ [periplasm] + Phosphate [periplasm] <=> H+ [cytosol] + Phosphate [cytosol] | several | - | - | -
Cadmium (Cd+2) ABC transporter (periplasm) | ATP [cytosol] + Cadmium [cytosol] + H2O [cytosol] => ADP [cytosol] + H+ [cytosol] + Phosphate [cytosol] + Cadmium [periplasm] | several | 3.6.3.46 | WP_057803493.1 | -
Cadmium (+2) transport in via permease (no H+) | Cadmium [periplasm] => Cadmium [cytosol] | several | - | - | -
Cadmium (Cd+2) transport out via proton antiport (periplasm) | Cadmium [cytosol] + H+ [periplasm] => H+ [cytosol] + Cadmium [periplasm] | several | - | WP_057802218.1 | -
Nickle (Ni+2) ABC transporter (periplasm) | ATP [cytosol] + H2O [cytosol] + Nickel [cytosol] => ADP [cytosol] + H+ [cytosol] + Phosphate [cytosol] + Nickel [periplasm] | several | 3.6.3.24 | WP_057803493.1 | -
Nickel transport via ABC system (uptake, periplasm) | ATP [cytosol] + H2O [cytosol] + Nickel [periplasm] => ADP [cytosol] + H+ [cytosol] + Nickel [cytosol] + Phosphate [cytosol] | several | 3.6.3.24 | WP_083484712.1 | -
Nickle (Ni+2) transport out via proton antiport (periplasm) | Nickel [cytosol] + H+ [periplasm] => H+ [cytosol] + Nickel [periplasm] | several | - | WP_057802218.1 | -
Zinc (Zn+2) ABC transporter, efflux (periplasm) | ATP [cytosol] + H2O [cytosol] + Zinc [cytosol] => ADP [cytosol] + H+ [cytosol] + Phosphate [cytosol] + Zinc [periplasm] | several | 3.6.3.5 | WP_057801708.1 or WP_057803493.1 | -
Zinc transport in via permease (no H+) | Zinc [periplasm] => Zinc [cytosol] | several | - | - | -
Zinc (Zn+2) transport out via proton antiport (periplasm) | Zinc [cytosol] + H+ [periplasm] => H+ [cytosol] + Zinc [periplasm] | several | - | WP_057802218.1 | -

Genes: WP_057803493.1, WP_057802218.1, WP_057803214.1, WP_057803914.1, WP_057801381.1, WP_057803852.1, WP_057804098.1, WP_083484712.1, WP_057801523.1, WP_057801708.1